EMBL GEMs Carnobacterium funditum DSM 5970 pf3: Nucleotide Salvage Pathway
Organism: Carnobacterium funditum DSM 5970 pf3
88 reactions and 40 genes.
The model file names no subsystems; reactions are grouped by the subsystem or pathway that their identifiers have in BiGG, VMH, KEGG or MetaCyc, so a group may be only a fragment of its pathway.

reaction | equation | compartment | EC | gene rule | PMID
Adenylate kinase | AMP + ATP ⇌ 2 ADP | cytosol | 2.7.4.3 | WP_034551735.1 or WP_034552062.1 | -
Adentylate kinase (GTP) | AMP + GTP ⇌ ADP + GDP | cytosol | 2.7.4.4 | WP_034552062.1 | -
ATP amine hydrolysis (spontaneous) | ATP + H+ + H2O → ITP + Ammonium | cytosol | 3.5.4.18 | none (spontaneous) | -
Adentylate kinase (ITP) | AMP + ITP ⇌ ADP + IDP | cytosol | - | WP_034552062.1 | -
Nucleoside-triphosphatase (ITP) | H2O + ITP → H+ + IDP + Phosphate | cytosol | 3.6.1.5 | WP_034550477.1 | -
Nucleoside triphosphate pyrophosphorylase (itp) | H2O + ITP → H+ + IMP + Diphosphate | cytosol | 3.6.1.8 | WP_034551457.1 | -
Cytosine deaminase | Cytosine + H+ + H2O → Ammonium + Uracil | cytosol | 3.5.4.1 | WP_034549815.1 or WP_034552414.1 | -
Deoxyuridine phosphorylase | Deoxyuridine + Phosphate ⇌ 2-Deoxy-D-ribose 1-phosphate + Uracil | cytosol | 2.4.2.4 | WP_034549973.1 or WP_034552418.1 | -
Purine-nucleoside phosphorylase (Deoxyadenosine) | Deoxyadenosine + Phosphate ⇌ 2-Deoxy-D-ribose 1-phosphate + Adenine | cytosol | 2.4.2.1 | WP_034549973.1 or WP_034550050.1 | -
Purine-nucleoside phosphorylase (Deoxyguanosine) | Deoxyguanosine + Phosphate ⇌ 2-Deoxy-D-ribose 1-phosphate + Guanine | cytosol | 2.4.2.4 | WP_034549973.1 or WP_034550050.1 | -
Purine-nucleoside phosphorylase (Deoxyinosine) | Deoxyinosine + Phosphate ⇌ 2-Deoxy-D-ribose 1-phosphate + Hypoxanthine | cytosol | 2.4.2.4 | WP_034549973.1 or WP_034550050.1 | -
Thymidine phosphorylase | Phosphate + Thymidine ⇌ 2-Deoxy-D-ribose 1-phosphate + Thymine | cytosol | 2.4.2.4 | WP_034552418.1 | -
Hypoxanthine phosphoribosyltransferase (Hypoxanthine) | Hypoxanthine + 5-Phospho-alpha-D-ribose 1-diphosphate → IMP + Diphosphate | cytosol | 2.4.2.8 | WP_034551448.1 | -
Purine-nucleoside phosphorylase (Inosine) | Inosine + Phosphate ⇌ Hypoxanthine + Alpha-D-Ribose 1-phosphate | cytosol | 2.4.2.15 | WP_034549973.1 or WP_034550050.1 | -
Purine-nucleoside phosphorylase (Adenosine) | Adenosine + Phosphate ⇌ Adenine + Alpha-D-Ribose 1-phosphate | cytosol | 2.4.2.1 | WP_034549973.1 or WP_034550050.1 | -
Adenine deaminase | Adenine + H+ + H2O → Hypoxanthine + Ammonium | cytosol | 3.5.4.2 | WP_034551604.1 | -
Adenine phosphoribosyltransferase | Adenine + 5-Phospho-alpha-D-ribose 1-diphosphate → AMP + Diphosphate | cytosol | 2.4.2.8 | WP_034550288.1 or WP_034551479.1 | -
Purine-nucleoside phosphorylase (Guanosine) | Guanosine + Phosphate ⇌ Guanine + Alpha-D-Ribose 1-phosphate | cytosol | 2.4.2.15 | WP_034549973.1 or WP_034550050.1 | -
Guanine deaminase | Guanine + H+ + H2O → Ammonium + Xanthine | cytosol | 3.5.4.3 | WP_034552489.1 | -
Purine-nucleoside phosphorylase (Xanthosine) | Phosphate + Xanthosine ⇌ Alpha-D-Ribose 1-phosphate + Xanthine | cytosol | 2.4.2.1 | WP_034549973.1 or WP_034550050.1 | -
Pyrimidine-nucleoside phosphorylase (uracil) | Phosphate + Uridine ⇌ Alpha-D-Ribose 1-phosphate + Uracil | cytosol | 2.4.2.3 | WP_034552418.1 | -
Uracil phosphoribosyltransferase | 5-Phospho-alpha-D-ribose 1-diphosphate + Uracil → Diphosphate + UMP | cytosol | 2.4.2.9 | WP_034550135.1 or WP_034552682.1 | -
5'-nucleotidase (UMP) | H2O + UMP → Phosphate + Uridine | cytosol | 3.1.3.5 | WP_034549776.1 or WP_034549783.1 or WP_034551288.1 | -
Uridine kinase  ATPUridine | ATP + Uridine → ADP + H+ + UMP | cytosol | 2.7.1.48 | WP_034550627.1 | -
UMP kinase | ATP + UMP ⇌ ADP + UDP | cytosol | 2.7.4.4 | WP_034550000.1 or WP_034550268.1 | -
Uridine kinase (GTP:Uridine) | GTP + Uridine → GDP + H+ + UMP | cytosol | 2.7.1.48 | WP_034550627.1 | -
Xanthine dehydrogenase | H2O + NAD+ + Xanthine → H+ + NADH + Urate | cytosol | 1.17.1.4 | - | -
Xanthine phosphoribosyltransferase | 5-Phospho-alpha-D-ribose 1-diphosphate + Xanthine → Diphosphate + Xanthosine 5'-phosphate | cytosol | 2.4.2.8 | WP_034552730.1 | -
5'-nucleotidase (XMP) | H2O + Xanthosine 5'-phosphate → Phosphate + Xanthosine | cytosol | 3.1.3.5 | WP_034549776.1 | -
Guanine phosphoribosyltransferase | Guanine + 5-Phospho-alpha-D-ribose 1-diphosphate → GMP + Diphosphate | cytosol | 2.4.2.8 | WP_034550288.1 or WP_034551448.1 | -
Guanylate kinase (GMP:ATP) | ATP + GMP ⇌ ADP + GDP | cytosol | 2.7.4.8 | WP_034550496.1 or WP_034552584.1 | -
5'-nucleotidase (GMP) | GMP + H2O → Guanosine + Phosphate | cytosol | 3.1.3.5 | WP_034549776.1 | -
Cytidylate kinase (CMP) | ATP + CMP ⇌ ADP + CDP | cytosol | 2.7.4.25 | WP_034550000.1 | -
Nucleoside-diphosphate kinase (ATP:CDP) | ATP + CDP ⇌ ADP + CTP | cytosol | 2.7.4.6 | WP_034552467.1 | -
Nucleoside-triphosphatase (CTP) | CTP + H2O → CDP + H+ + Phosphate | cytosol | 3.6.1.5 | WP_034550477.1 | -
Ribonucleoside-diphosphate reductase (CDP) | CDP + Reduced thioredoxin → DCDP + H2O + Oxidized thioredoxin | cytosol | 1.17.4.1 | WP_034551387.1 or (WP_034550360.1 and WP_034550362.1) | -
Cytidylate kinase (dCMP) | ATP + DCMP ⇌ ADP + DCDP | cytosol | 2.7.4.25 | WP_034550000.1 | -
Nucleoside-diphosphate kinase (ATP:dCDP) | ATP + DCDP ⇌ ADP + DCTP | cytosol | 2.7.4.6 | WP_034552467.1 | -
Nucleoside triphosphate pyrophosphorylase (dctp) | DCTP + H2O → DCMP + H+ + Diphosphate | cytosol | 3.6.1.65 | WP_034551457.1 | -
5'-nucleotidase (dCMP) | DCMP + H2O → Deoxycytidine + Phosphate | cytosol | 3.1.3.89 | WP_034549776.1 | -
Deoxycytidine deaminase | Deoxycytidine + H+ + H2O → Deoxyuridine + Ammonium | cytosol | 3.5.4.5 | WP_034550175.1 | -
Deoxyuridine kinase (ATP:Deoxyuridine) | ATP + Deoxyuridine → ADP + DUMP + H+ | cytosol | 2.7.1.21 | WP_034552668.1 | -
5'-nucleotidase (dUMP) | DUMP + H2O → Deoxyuridine + Phosphate | cytosol | 3.1.3.89 | WP_034549776.1 or WP_034549783.1 or WP_034551288.1 | -
Thymidylate synthase | DUMP + 5,10-Methylenetetrahydrofolate → 7,8-Dihydrofolate + DTMP | cytosol | 2.1.1.45 | WP_034550040.1 | -
DTMP kinase | ATP + DTMP ⇌ ADP + DTDP | cytosol | 2.7.4.9 | WP_034551415.1 | -
Nucleoside-diphosphate kinase (ATP:dTDP) | ATP + DTDP ⇌ ADP + DTTP | cytosol | 2.7.4.6 | WP_034552467.1 | -
Nucleoside triphosphate pyrophosphorylase (dttp) | DTTP + H2O → DTMP + H+ + Diphosphate | cytosol | 3.6.1.19 | WP_034551457.1 | -
5'-nucleotidase (dTMP) | DTMP + H2O → Phosphate + Thymidine | cytosol | 3.1.3.89 | WP_034549776.1 or WP_034549783.1 or WP_034551288.1 | -
Thymidine kinase (ATP:thymidine) | ATP + Thymidine → ADP + DTMP + H+ | cytosol | 2.7.1.21 | WP_034552668.1 | -
Uridylate kinase (dUMP) | ATP + DUMP ⇌ ADP + DUDP | cytosol | 2.7.4.9 | WP_034550000.1 or WP_034550268.1 or WP_034551415.1 | -
Nucleoside-diphosphate kinase (ATP:dUDP) | ATP + DUDP ⇌ ADP + DUTP | cytosol | 2.7.4.6 | WP_034552467.1 | -
DUTP diphosphatase | DUTP + H2O → DUMP + H+ + Diphosphate | cytosol | 3.6.1.23 | WP_034551648.1 | -
Nucleoside triphosphate pyrophosphorylase (ctp) | CTP + H2O → CMP + H+ + Diphosphate | cytosol | 3.6.1.8 | WP_034551457.1 | -
Ribonucleoside triphosphate reductase  CTP | CTP + Reduced thioredoxin → DCTP + H2O + Oxidized thioredoxin | cytosol | 1.17.4.2 | WP_034550709.1 | -
GTP amine hydrolysis (spontaneous) | GTP + H+ + H2O → Ammonium + XTP | cytosol | - | none (spontaneous) | -
Nucleoside triphosphate pyrophosphorylase (xtp) | H2O + XTP → H+ + Diphosphate + Xanthosine 5'-phosphate | cytosol | 3.6.1.66 | WP_034550892.1 | -
Nucleoside-diphosphate kinase (ATP:GDP) | ATP + GDP ⇌ ADP + GTP | cytosol | 2.7.4.6 | WP_034552467.1 | -
Nucleoside-diphosphate kinase (ATP:UDP) | ATP + UDP ⇌ ADP + UTP | cytosol | 2.7.4.6 | WP_034552467.1 | -
Nucleoside triphosphate pyrophosphorylase (utp) | H2O + UTP → H+ + Diphosphate + UMP | cytosol | 3.6.1.8 | WP_034551457.1 | -
Ribonucleoside triphosphate reductase  UTP | Reduced thioredoxin + UTP → DUTP + H2O + Oxidized thioredoxin | cytosol | 1.17.4.2 | WP_034550709.1 | -
Nicotinate-nucleotide adenylyltransferase | ATP + H+ + Nicotinate D-ribonucleotide ⇌ Deamino-NAD+ + Diphosphate | cytosol | 2.7.7.18 | WP_051912708.1 | -
5'-nucleotidase (CMP) | CMP + H2O → Cytidine + Phosphate | cytosol | 3.1.3.91 | WP_034549776.1 | -
Cytidine deaminase | Cytidine + H+ + H2O → Ammonium + Uridine | cytosol | 3.5.4.5 | WP_034550175.1 | -
ATP:cytidine 5'-phosphotransferase | ATP + Cytidine → ADP + CMP + H+ | cytosol | 2.7.1.48 | WP_034550627.1 | -
Cytidine kinase (GTP) | Cytidine + GTP → CMP + GDP + H+ | cytosol | 2.7.1.48 | WP_034550627.1 | -
5'-nucleotidase (AMP) | AMP + H2O → Adenosine + Phosphate | cytosol | 3.1.3.5 | WP_034549776.1 | -
Adenosine deaminase | Adenosine + H+ + H2O → Inosine + Ammonium | cytosol | 3.5.4.4 | WP_084676159.1 | -
Adenosine kinase | Adenosine + ATP → ADP + AMP + H+ | cytosol | 2.7.1.74 | WP_034549901.1 or WP_034552062.1 | -
Nucleoside-triphosphatase (GTP) | GTP + H2O → GDP + H+ + Phosphate | cytosol | 3.6.5.6 | WP_034550477.1 | -
Nucleoside triphosphate pyrophosphorylase (gtp) | GTP + H2O → GMP + H+ + Diphosphate | cytosol | 3.6.1.8 | WP_034551457.1 | -
Nucleoside triphosphate pyrophosphorylase (atp) | ATP + H2O → AMP + H+ + Diphosphate | cytosol | 3.6.1.8 | WP_034551457.1 | -
Ribonucleoside-diphosphate reductase (ADP) | ADP + Reduced thioredoxin → DADP + H2O + Oxidized thioredoxin | cytosol | 1.17.4.1 | WP_034551387.1 | -
Deoxyadenylate kinase | ATP + DAMP ⇌ ADP + DADP | cytosol | 2.7.4.3 | WP_034550014.1 or WP_034551735.1 or WP_034552062.1 | -
Nucleoside-diphosphate kinase (ATP:dADP) | ATP + DADP ⇌ ADP + DATP | cytosol | 2.7.4.6 | WP_034552467.1 | -
DATP amine hydrolysis (spontaneous) | DATP + H+ + H2O → DITP + Ammonium | cytosol | - | none (spontaneous) | -
Nucleoside triphosphate pyrophosphorylase (ditp) | DITP + H2O → DIMP + H+ + Diphosphate | cytosol | 3.6.1.66 | WP_034550892.1 or WP_034551457.1 | -
5'-nucleotidase (dIMP) | DIMP + H2O → Deoxyinosine + Phosphate | cytosol | - | - | -
Nucleoside triphosphate pyrophosphorylase (datp) | DATP + H2O → DAMP + H+ + Diphosphate | cytosol | 3.6.1.19 | WP_034551457.1 | -
5'-nucleotidase (dAMP) | DAMP + H2O → Deoxyadenosine + Phosphate | cytosol | 3.1.3.89 | WP_034549776.1 | -
Deoxyadenosine deaminase | Deoxyadenosine + H+ + H2O → Deoxyinosine + Ammonium | cytosol | 3.5.4.4 | WP_084676159.1 | -
Ribonucleoside-diphosphate reductase (GDP) | GDP + Reduced thioredoxin → DGDP + H2O + Oxidized thioredoxin | cytosol | 1.17.4.1 | WP_034551387.1 or (WP_034550360.1 and WP_034550362.1) | -
Deoxyguanylate kinase (dGMP:ATP) | ATP + DGMP ⇌ ADP + DGDP | cytosol | 2.7.4.8 | WP_034550496.1 or WP_034552584.1 | -
Nucleoside-diphosphate kinase (ATP:dGDP) | ATP + DGDP ⇌ ADP + DGTP | cytosol | 2.7.4.6 | WP_034552467.1 | -
Nucleoside triphosphate pyrophosphorylase (dgtp) | DGTP + H2O → DGMP + H+ + Diphosphate | cytosol | 3.6.1.19 | WP_034551457.1 | -
5'-nucleotidase (dGMP) | DGMP + H2O → Deoxyguanosine + Phosphate | cytosol | 3.1.3.89 | WP_034549776.1 | -
Ribonucleoside-diphosphate reductase (UDP) | Reduced thioredoxin + UDP → DUDP + H2O + Oxidized thioredoxin | cytosol | 1.17.4.1 | WP_034551387.1 | -
Ribonucleoside triphosphate reductase  ATP | ATP + Reduced thioredoxin → DATP + H2O + Oxidized thioredoxin | cytosol | 1.17.4.2 | WP_034550709.1 | -
Ribonucleoside triphosphate reductase  GTP | GTP + Reduced thioredoxin → DGTP + H2O + Oxidized thioredoxin | cytosol | 1.17.4.2 | WP_034550709.1 | -

Genes: WP_084676159.1, WP_034551604.1, WP_034551735.1, WP_034552062.1, WP_034549901.1, WP_034550288.1, WP_034551479.1, WP_034549815.1, WP_034552414.1, WP_034550175.1, WP_034550627.1, WP_034550000.1, WP_034550014.1, WP_034550496.1, WP_034552584.1, WP_034551415.1, WP_034552668.1, WP_034549973.1, WP_034552418.1, WP_034551648.1, WP_034552489.1, WP_034551448.1, WP_034552467.1, WP_051912708.1, WP_034549776.1, WP_034549783.1, WP_034551288.1, WP_034550477.1, WP_034551457.1, WP_034550892.1, WP_034550050.1, WP_034551387.1, WP_034550360.1, WP_034550362.1, WP_034550709.1, WP_034550040.1, WP_034550268.1, WP_034550135.1, WP_034552682.1, WP_034552730.1